Organism: Sinocyclocheilus anshuiensis. Proteins placed by automatic annotation (unreviewed entries).

Member: ribonucleoside-diphosphate reductase (EC 1.17.4.1). Genes: rrm1 (A0A671MQE0), LOC107673837 (A0A671NDU7)
  a 2'-deoxyribonucleoside 5'-diphosphate + [thioredoxin]-disulfide + H2O = a ribonucleoside 5'-diphosphate + [thioredoxin]-dithiol [RHEA:23252]

Pathway: DNA replication (genetic information processing) in Sinocyclocheilus anshuiensis.
